Organism: Brevibacillus laterosporus LMG 15441. Proteins placed by automatic annotation (unreviewed entries).

Member: purine-nucleoside phosphorylase (EC 2.4.2.1). Genes: BRLA_c017400 (A0A075R2H3), BRLA_c026070 (A0A075R659)
  a purine 2'-deoxy-D-ribonucleoside + phosphate = a purine nucleobase + 2-deoxy-alpha-D-ribose 1-phosphate [RHEA:36431]

Pathway: purine nucleoside salvage (purine metabolism) in Brevibacillus laterosporus LMG 15441.
